autosomal recessive intellectual developmental disorder 18
Mus musculus, Rat Genome Database disease ontology annotations

An autosomal recessive intellectual developmental disorder that is characterized by impaired intellectual development with or without epilepsy and that has material basis in homozygous or compound heterozygous mutation in the MED23 gene on chromosome 6q23.

Identifier: DOID:0081190
Synonyms: Intellectual developmental disorder, autosomal recessive 18, with or without epilepsy; INTELLECTUAL DISABILITY, AUTOSOMAL RECESSIVE 18; MED23-RELATED CONDITION; Mental Retardation, Autosomal Recessive 18; MRT18
Parent terms: is a autosomal recessive intellectual developmental disorder
Evidence codes: ISO sequence orthology

Genes annotated directly (1):
- Med23 (mediator complex subunit 23): ISO from OMIM; ISO from ClinVar PMID:25741868
